Organism: Oryza sativa Japonica Group
Source: MapMan bin assignment (MapMan store resource 541)

Genes assigned to this bin (12):
LOC4335588, LOC4335589, LOC4348258, LOC4350061, LOC4350063, LOC4350110, LOC4350268, LOC4350895, LOC9269730, LOC9271404, LOC9271600, LOC_Os11g39490

MapMan bin: Protein modification > phosphorylation > TKL protein kinase superfamily > protein kinase (DLSV)
Identifier: 18.4.1.46
Parent bin: Protein modification > phosphorylation > TKL protein kinase superfamily
